MapMan bin: Solute transport > carrier-mediated transport > MFS superfamily > SP family
Species: Arabidopsis thaliana
Database: MapMan bin assignment (MapMan store resource 532)
Identifier: 24.2.2.1
Parent bin: Solute transport > carrier-mediated transport > MFS superfamily
Child terms with annotated genes: Solute transport > carrier-mediated transport > MFS superfamily > SP family > hexose transporter (SGB/GlcT) (4); Solute transport > carrier-mediated transport > MFS superfamily > SP family > hexose transporter (VGT) (3); Solute transport > carrier-mediated transport > MFS superfamily > SP family > inositol transporter (INT) (4); Solute transport > carrier-mediated transport > MFS superfamily > SP family > monosaccharide transporter (AZT) (3); Solute transport > carrier-mediated transport > MFS superfamily > SP family > monosaccharide transporter (ERD6) (19); Solute transport > carrier-mediated transport > MFS superfamily > SP family > monosaccharide transporter (STP) (14); Solute transport > carrier-mediated transport > MFS superfamily > SP family > polyol/monosaccharide transporter (PLT) (6)

Solute transport > carrier-mediated transport > MFS superfamily > SP family > hexose transporter (SGB/GlcT) (4):
- SGB1 (Major facilitator superfamily protein)
- AT1G05030 (Major facilitator superfamily protein)
- AT1G67300 (Major facilitator superfamily protein)
- PGLCT (plastidic GLC translocator)

Solute transport > carrier-mediated transport > MFS superfamily > SP family > hexose transporter (VGT) (3):
- AT5G17010 (Major facilitator superfamily protein)
- AT5G59250 (Major facilitator superfamily protein)
- VGT1 (vacuolar glucose transporter 1)

Solute transport > carrier-mediated transport > MFS superfamily > SP family > inositol transporter (INT) (4):
INT1, INT2, INT3, INT4

Solute transport > carrier-mediated transport > MFS superfamily > SP family > monosaccharide transporter (AZT) (3):
- TMT3 (tonoplast monosaccharide transporter3)
- TMT1 (tonoplast monosaccharide transporter1)
- TMT2 (tonoplast monosaccharide transporter2)

Solute transport > carrier-mediated transport > MFS superfamily > SP family > monosaccharide transporter (ERD6) (19):
- AT4G04760 (Major facilitator superfamily protein)
- AT1G08890 (Major facilitator superfamily protein)
- AT3G05160 (Major facilitator superfamily protein)
- SFP2 (Major facilitator superfamily protein)
- AT2G48020 (Major facilitator superfamily protein)
- AT3G05150 (Major facilitator superfamily protein)
- ERD6 (Major facilitator superfamily protein)
- ERDL6 (Major facilitator superfamily protein)
- AT1G54730 (Major facilitator superfamily protein)
- AT3G20460 (Major facilitator superfamily protein)
- SFP1 (Major facilitator superfamily protein)
- AT4G04750 (Major facilitator superfamily protein)
- AT3G05400 (Major facilitator superfamily protein)
- AT1G19450 (Major facilitator superfamily protein)
- AT5G18840 (Major facilitator superfamily protein)
- AT1G08900 (Major facilitator superfamily protein)
- ESL1 (ERD (early response to dehydration) six-like 1)
- AT3G05165 (Major facilitator superfamily protein)
- AT3G05155 (Major facilitator superfamily protein)

Solute transport > carrier-mediated transport > MFS superfamily > SP family > monosaccharide transporter (STP) (14):
AT1G34580, AT3G19940, AT5G26250, AT5G61520, MSS1, STP1, STP11, STP12, STP14, STP2, STP4, STP6, STP7, STP9

Solute transport > carrier-mediated transport > MFS superfamily > SP family > polyol/monosaccharide transporter (PLT) (6):
AT2G18480, AT2G20780, PMT1, PMT2, PMT5, PMT6
